Organism: Claviceps purpurea 20.1. Proteins placed by automatic annotation (unreviewed entries).

Sub-pathway: L-tryptophan from chorismate
Step 4 of 5: indole-3-glycerol-phosphate synthase (EC 4.1.1.48); phosphoribosylanthranilate isomerase (EC 5.3.1.24); anthranilate synthase (EC 4.1.3.27). Genes: CPUR_00163 (M1W8R2)
  1-(2-carboxyphenylamino)-1-deoxy-D-ribulose 5-phosphate + H(+) = (1S,2R)-1-C-(indol-3-yl)glycerol 3-phosphate + CO2 + H2O [RHEA:23476]
  N-(5-phospho-beta-D-ribosyl)anthranilate = 1-(2-carboxyphenylamino)-1-deoxy-D-ribulose 5-phosphate [RHEA:21540]
  chorismate + L-glutamine = anthranilate + pyruvate + L-glutamate + H(+) [RHEA:21732]
Step 5 of 5: tryptophan synthase (EC 4.2.1.20). Genes: CPUR_00442 (M1W1Q0)
  (1S,2R)-1-C-(indol-3-yl)glycerol 3-phosphate + L-serine = D-glyceraldehyde 3-phosphate + L-tryptophan + H2O [RHEA:10532]

Not placed at a step:
Other members. Genes: CPUR_05013 (M1VWF1)

Pathway: L-tryptophan biosynthesis (amino-acid biosynthesis) in Claviceps purpurea 20.1.
